MapMan bin: Phytohormone action > gibberellin > modification and degradation > SAM-dependent carboxyl methyltransferase (GAMT)
Species: Physcomitrium patens
Database: MapMan bin assignment (PLAZA 5.0)
Identifier: 11.6.3.2
Parent bin: Phytohormone action > gibberellin > modification and degradation

Genes assigned to this bin (3):
- LOC112279743 (indole-3-acetate O-methyltransferase 1)
- LOC112293886 (gibberellic acid methyltransferase 2)
- Pp3c5_3220
